A KEGG organism pathway
Organism: Ostrinia furnacalis (Asian corn borer) (Eukaryotes > Animals > Insects > Lepidoptera)
Derived from the reference map by orthology, which does not show that the pathway is active here.

[Interactions and regulation (reference wiring, genes placed by orthology)]
* Ctu1 activates Ctu2.
* Nfs1 activates Uba4.
* Urm1 activates Uba4.
* Mocs2B binds Uba4.

[Genes]
* Nfs1 (114354528): probable cysteine desulfurase, mitochondrial [K04487; EC 2.8.1.7]
* Urm1 (114362249): ubiquitin-related modifier 1 homolog [K12161]
* Uba4 (114362454): adenylyltransferase and sulfurtransferase MOCS3 isoform X1 [K11996; EC 2.7.7.80, 2.8.1.11]
* Ctu1 (114365658): cytoplasmic tRNA 2-thiolation protein 1 [K14168; EC 2.7.7.-]
* Ctu2 (114349785): cytoplasmic tRNA 2-thiolation protein 2 [K14169]
* Mocs2B (114358831): molybdopterin synthase catalytic subunit [K03635; EC 2.8.1.12]

This pathway is Sulfur relay system - Ostrinia furnacalis (Asian corn borer).
KEGG pathway ofu04122
Class: Genetic Information Processing > Folding, sorting and degradation
